Oxidative phosphorylation - Ferruginibacter albus
KEGG pathway fei00190
Organism: Ferruginibacter albus (Prokaryotes > Bacteria > Bacteroidota > Ferruginibacter)
Projected from a reference pathway through KEGG orthologs, so not all of it need apply to this organism.
Class: Metabolism > Energy metabolism

Reactions
  Succinate + Quinone => Fumarate + Hydroquinone. Quinone + Succinate <=> Hydroquinone + Fumarate (R02164, EC 1.3.5.1). Catalysed by succinate dehydrogenase flavoprotein subunit: K9M53_07400; succinate dehydrogenase iron-sulfur subunit: K9M53_07410; succinate dehydrogenase cytochrome b subunit: K9M53_07395.
  Ubiquinone + NADH + H+ => Ubiquinol + NAD+. Ubiquinone + NADH + H+ + 4 H+ <=> Ubiquinol + NAD+ + 4 H+ (R11945, EC 7.1.1.2). Catalysed by NADH-quinone oxidoreductase subunit A: K9M53_13435; NADH-quinone oxidoreductase subunit B: K9M53_13430; NADH-quinone oxidoreductase subunit C: K9M53_13425; NADH-quinone oxidoreductase subunit D: K9M53_13420; NADH-quinone oxidoreductase subunit E: K9M53_13415; NADH-quinone oxidoreductase subunit F: nuoF (K9M53_13405); NADH-quinone oxidoreductase subunit G: K9M53_13400; NADH-quinone oxidoreductase subunit H: nuoH (K9M53_13395); NADH-quinone oxidoreductase subunit I: nuoI (K9M53_13390); NADH-quinone oxidoreductase subunit J: K9M53_13385; NADH-quinone oxidoreductase subunit K: nuoK (K9M53_13380); NADH-quinone oxidoreductase subunit L: nuoL (K9M53_13375); NADH-quinone oxidoreductase subunit M: K9M53_13370; NADH-quinone oxidoreductase subunit N: K9M53_13365.

Other genes on the map
  K9M53_08095: NAD(P)/FAD-dependent oxidoreductase [K03885; EC 1.6.5.9]
  cyoE (K9M53_00430): heme o synthase [K02257; EC 2.5.1.141]
  K9M53_00435: heme-copper oxidase subunit III [K02276; EC 7.1.1.9]
  K9M53_00440: cytochrome c oxidase subunit 3 [K02276; EC 7.1.1.9]
  K9M53_00425: cbb3-type cytochrome c oxidase subunit I [K02274; EC 7.1.1.9]
  K9M53_00420: cytochrome c oxidase subunit II [K02275; EC 7.1.1.9]
  K9M53_00945: COX15/CtaA family protein [K02259; EC 1.17.99.9]
  atpA (K9M53_01155): F0F1 ATP synthase subunit alpha [K02111; EC 7.1.2.2, 7.2.2.1]
  atpD (K9M53_13805): F0F1 ATP synthase subunit beta [K02112; EC 7.1.2.2, 7.2.2.1]
  atpG (K9M53_12585): ATP synthase F1 subunit gamma [K02115]
  atpH (K9M53_01470): ATP synthase F1 subunit delta [K02113]
  atpC (K9M53_13800): ATP synthase F1 subunit epsilon [K02114]
  atpB (K9M53_01455): F0F1 ATP synthase subunit A [K02108]
  atpF (K9M53_01465): F0F1 ATP synthase subunit B [K02109]
  atpE (K9M53_01460): ATP synthase F0 subunit C [K02110]
  K9M53_10865: inorganic diphosphatase [K01507; EC 3.6.1.1]
  K9M53_11140: inorganic diphosphatase [K01507; EC 3.6.1.1]
  ppk1 (K9M53_10780): polyphosphate kinase 1 [K00937; EC 2.7.4.1]

Modules complete in this genome
  NADH:quinone oxidoreductase, prokaryotes (M00144)
  Cytochrome c oxidase, prokaryotes (M00155)
  F-type ATPase, prokaryotes and chloroplasts (M00157)
